2,3-dihydroxybenzoate biosynthesis

Organism: Streptococcus pneumoniae TIGR4
Source: SPNE170187Cyc 17.0 (computationally predicted pathway/genome database)

Reaction steps:
1. chorismate => isochorismate (EC 5.4.4.2; ISOCHORSYN-RXN)
   no enzyme is linked to this step in the database
2. H2O + isochorismate => pyruvate + 2,3-dihydroxy-2,3-dihydrobenzoate (EC 3.3.2.1; ISOCHORMAT-RXN)
   enzyme: isochorismatase, encoded by SP_1745, SP_1583; located in cytoplasm
3. 2,3-dihydroxy-2,3-dihydrobenzoate + NAD+ => 2,3-dihydroxybenzoate + NADH + H+ (EC 1.3.1.28; DHBDEHYD-RXN)
   no enzyme is linked to this step in the database

Genes (2): SP_1745, SP_1583

Identifier: PWY-5901
Pathway class: Aromatic Compounds Biosynthesis
Linked pathways: chorismate -> chorismate biosynthesis I
Evidence: computational
